L-asparagine biosynthesis in Limosilactobacillus ingluviei

Class: Amino-acid biosynthesis. Proteins placed by automatic annotation (unreviewed entries).

Sub-pathway: L-asparagine from L-aspartate (ammonia route)
Step 1 of 1: aspartate--ammonia ligase (EC 6.3.1.1). Genes: asnA (IV41_GL001326, A0A0R2H2M6)
  L-aspartate + NH4(+) + ATP = L-asparagine + AMP + diphosphate + H(+) [RHEA:11372]
